Organism: Granulicella mallensis MP5ACTX8. Proteins placed by automatic annotation (unreviewed entries).

Sub-pathway: heme O from protoheme
Step 1 of 1: heme o synthase (EC 2.5.1.141). Genes: ctaB (AciX8_3806, G8P172)
  heme b + (2E,6E)-farnesyl diphosphate + H2O = Fe(II)-heme o + diphosphate [RHEA:28070]

Pathway: heme O biosynthesis (porphyrin-containing compound metabolism) in Granulicella mallensis MP5ACTX8.
